CTP biosynthesis via de novo pathway in Monoglobus pectinilyticus

Class: Pyrimidine metabolism. Proteins placed by automatic annotation (unreviewed entries).

Sub-pathway: UDP from UMP (UMPK route)
Step 1 of 1: UMP kinase (EC 2.7.4.22). Genes: pyrH (B9O19_01371, A0A2K9P2N4)
  UMP + ATP = UDP + ADP [RHEA:24400]

Sub-pathway: CTP from UDP
Step 2 of 2: CTP synthase (glutamine hydrolyzing) (EC 6.3.4.2). Genes: pyrG (B9O19_01155, A0A2K9P254)
  UTP + L-glutamine + ATP + H2O = CTP + L-glutamate + ADP + phosphate + 2 H(+) [RHEA:26426]
  UTP + NH4(+) + ATP = CTP + ADP + phosphate + 2 H(+) [RHEA:16597]
  L-glutamine + H2O = L-glutamate + NH4(+) [RHEA:15889]
